MapMan bin: RNA biosynthesis > transcriptional regulation > transcription factor (ULT)
Species: Tripterygium wilfordii
Database: MapMan bin assignment (PLAZA 5.0)
Identifier: 15.5.42
Parent bin: RNA biosynthesis > transcriptional regulation

Genes assigned to this bin (5):
- TWI18G0096
- TWI38G0298
- TWI38G0608
- TWI38G1430
- TWI75G1131
